DUMP biosynthesis in Limnobaculum zhutongyuii

Class: Pyrimidine metabolism. Proteins placed by automatic annotation (unreviewed entries).

Sub-pathway: dUMP from dCTP (dUTP route)
Step 1 of 2: dCTP deaminase (EC 3.5.4.13). Genes: dcd (EKN56_05355, A0A411WHY8)
  dCTP + H2O + H(+) = dUTP + NH4(+) [RHEA:22680]
Step 2 of 2: dUTP diphosphatase (EC 3.6.1.23). Genes: dut (EKN56_19500, A0A411WQV3)
  dUTP + H2O = dUMP + diphosphate + H(+) [RHEA:10248]
